Thymidylate biosynthesis in Candidatus Woesearchaeota archaeon

Genome GCA_020343615.1 (Other_Archaea); 2 of 7 orthologous groups present.

- ThyX, Thymidylate synthase, FAD-dependent (COG1351; EC 2.1.1.148): JSW73_04225 (UCD03719.1, 462 aa)
- Tmk, Thymidylate kinase (COG0125; EC 2.7.4.9): JSW73_02800 (UCD04535.1, 226 aa)
Not found in this genome: NrdD (COG1328), Dcd (COG0717), Dut (COG0756), Dut2 (COG4508), ThyA (COG0207)
